Phtf2
Organism: Mus musculus (translated from human by orthology)
Evidence: text mining, prediction, high-throughput screens or automatic expansion of pathway diagrams; not curated as such by hand
Identifier: A0A0R4J1Q1

Text-mined or predicted regulation:
- E2f4 (Transcription factor E2F4) regulates transcription of Phtf2 [HTRIdb, PAZAR, DoRothEA confidence D; PMID 17531812]
- Transcription factors without a cited paper, each regulates transcription of Phtf2: Arid3a, Cebpz, Erg, Gabpa, Gata1, Gtf2b, Hmbox1, Ikzf1, Irf3, Meis2, Pbx2, Pknox1, Sox6, Stat5a, Zeb2, Zfp384 [ReMap, DoRothEA confidence D]; Cebpa, Ctcf, Gata2, Gata3, Mitf, Sox2, Znf263 [PAZAR, DoRothEA confidence D]; E2f1, Nfyb, Sp1, Sp2, Tcf4 [ENCODE-proximal]; Fos [ENCODE-proximal, PAZAR, DoRothEA confidence D]; Foxa1 [HOCOMOCO, JASPAR, PAZAR, DoRothEA confidence C]; Foxp1 [PAZAR, ReMap, DoRothEA confidence B]; Mef2a [ARACNe-GTEx, ReMap, DoRothEA confidence C]; Nfya [ENCODE-proximal, ReMap, DoRothEA confidence D]; Spi1 [HOCOMOCO, JASPAR, PAZAR, ReMap, DoRothEA confidence B]